NAD(+) biosynthesis in Pectinatus brassicae

Class: Cofactor biosynthesis. Proteins placed by automatic annotation (unreviewed entries).

Sub-pathway: iminoaspartate from L-aspartate (oxidase route)
Step 1 of 1: L-aspartate oxidase (EC 1.4.3.16). Genes: HNR32_000317 (A0A840UQC3)
  L-aspartate + O2 = iminosuccinate + H2O2 [RHEA:25876]

Sub-pathway: nicotinate D-ribonucleotide from nicotinate
Step 1 of 1: nicotinate phosphoribosyltransferase (EC 6.3.4.21). Genes: HNR32_002686 (A0A840UXD8)
  5-phospho-alpha-D-ribose 1-diphosphate + nicotinate + ATP + H2O = nicotinate beta-D-ribonucleotide + ADP + phosphate + diphosphate [RHEA:36163]
Step 1 of 1: nicotinate phosphoribosyltransferase (EC 6.3.4.21); nicotinate-nucleotide diphosphorylase (carboxylating) (EC 2.4.2.19). Genes: HNR32_002760 (A0A840US72)
  5-phospho-alpha-D-ribose 1-diphosphate + nicotinate + ATP + H2O = nicotinate beta-D-ribonucleotide + ADP + phosphate + diphosphate [RHEA:36163]
  nicotinate beta-D-ribonucleotide + CO2 + diphosphate = quinolinate + 5-phospho-alpha-D-ribose 1-diphosphate + 2 H(+) [RHEA:12733]

Sub-pathway: nicotinate D-ribonucleotide from quinolinate
Step 1 of 1: nicotinate-nucleotide diphosphorylase (carboxylating) (EC 2.4.2.19). Genes: HNR32_000316 (A0A840ULT0)
  nicotinate beta-D-ribonucleotide + CO2 + diphosphate = quinolinate + 5-phospho-alpha-D-ribose 1-diphosphate + 2 H(+) [RHEA:12733]

Sub-pathway: deamido-NAD(+) from nicotinate D-ribonucleotide
Step 1 of 1: nicotinate-nucleotide adenylyltransferase (EC 2.7.7.18). Genes: nadD (HNR32_002405, A0A840UJC8)
  nicotinate beta-D-ribonucleotide + ATP + H(+) = deamido-NAD(+) + diphosphate [RHEA:22860]

Sub-pathway: NAD(+) from deamido-NAD(+) (L-Gln route)
Step 1 of 1: NAD(+) synthase (glutamine-hydrolyzing) (EC 6.3.5.1). Genes: HNR32_000488 (A0A840UIG9)
  deamido-NAD(+) + L-glutamine + ATP + H2O = L-glutamate + AMP + diphosphate + NAD(+) + H(+) [RHEA:24384]

Not placed at a step:
Other members. Genes: HNR32_000318 (A0A840UQU4)
